Lipid metabolism > fatty acid biosynthesis > plastidial fatty acid synthase (ptFAS) system > elongation of exogenous fatty acid chains > medium-chain acyl-ACP synthetase
Arabidopsis thaliana, MapMan bin assignment (PLAZA 5.0)

Identifier: 5.1.4.6.1
Parent bin: Lipid metabolism > fatty acid biosynthesis > plastidial fatty acid synthase (ptFAS) system > elongation of exogenous fatty acid chains

Genes assigned to this bin (2):
- AAE15 (acyl-activating enzyme 15)
- AAE16 (AMP-dependent synthetase and ligase family protein)
